Mureine biosynthesis in Rhodoferax ferrireducens T118 DSM 15236

Genome GCF_000013605.1 (Betaproteobacteria); 11 of 11 orthologous groups present.

- MurA, UDP-N-acetylglucosamine enolpyruvyl transferase (COG0766; EC 2.5.1.7): RFER_RS14885 (WP_011465221.1, 421 aa)
- MurB, UDP-N-acetylmuramate dehydrogenase (COG0812; 1.3.1.98): RFER_RS13610 (WP_011464973.1, 368 aa)
- MurC, UDP-N-acetylmuramate-alanine ligase (COG0773; EC 6.3.2.8): RFER_RS16990 (WP_011465628.1, 466 aa), RFER_RS17335 (WP_011465696.1, 477 aa)
- MurD, UDP-N-acetylmuramoylalanine-D-glutamate ligase (COG0771; EC 6.3.2.9): RFER_RS17355 (WP_011465699.1, 506 aa)
- MurE, UDP-N-acetylmuramyl tripeptide synthase (COG0769; EC 6.3.2.13): RFER_RS06595 (WP_011463616.1, 858 aa), RFER_RS06600 (WP_011463617.1, 722 aa), RFER_RS17375 (WP_011465702.1, 538 aa)
- MurF, UDP-N-acetylmuramyl pentapeptide synthase (COG0770; EC 6.3.2.10): RFER_RS17365 (WP_011465701.1, 480 aa)
- Rfe, UDP-N-acetylmuramyl pentapeptide phosphotransferase/UDP-N-acetylglucosamine-1-phosphate transferase (COG0472; EC 2.7.8.13): RFER_RS17360 (WP_011465700.1, 392 aa)
- MurG, UDP-N-acetylglucosamine:LPS N-acetylglucosamine transferase (COG0707; EC 2.4.1.227): RFER_RS17345 (WP_041792745.1, 359 aa)
- MurI, Glutamate racemase (COG0796; EC 5.1.1.3): RFER_RS13120 (WP_011464881.1, 271 aa)
- DdlA, D-alanine-D-alanine ligase (COG1181; EC 6.3.2.4): RFER_RS06595 (WP_011463616.1, 858 aa), RFER_RS06600 (WP_011463617.1, 722 aa), RFER_RS17330 (WP_011465695.1, 346 aa)
- Alr, Alanine racemase (COG0787; EC 5.1.1.1): RFER_RS02430 (WP_011462813.1, 374 aa)
